ADP-L-glycero-beta-D-manno-heptose biosynthesis in Neisseria lactamica

Class: Nucleotide-sugar biosynthesis. Proteins placed by automatic annotation (unreviewed entries).

Sub-pathway: ADP-L-glycero-beta-D-manno-heptose from D-glycero-beta-D-manno-heptose 7-phosphate
Step 4 of 4: ADP-glyceromanno-heptose 6-epimerase (EC 5.1.3.20). Genes: hldD (NCTC10616_00496, A0A378VL85)
  ADP-D-glycero-beta-D-manno-heptose = ADP-L-glycero-beta-D-manno-heptose [RHEA:17577]
